GDP-L-fucose biosynthesis via de novo pathway in Caballeronia arvi

Class: Nucleotide-sugar biosynthesis. Proteins placed by automatic annotation (unreviewed entries).

Sub-pathway: GDP-L-fucose from GDP-alpha-D-mannose
Step 2 of 2: GDP-L-fucose synthase (EC 1.1.1.271). Genes: fcl (AWB74_08541, A0A158L5U9)
  GDP-beta-L-fucose + NADP(+) = GDP-4-dehydro-alpha-D-rhamnose + NADPH + H(+) [RHEA:18885]
